AMP biosynthesis via salvage pathway in Lautropia dentalis

Class: Purine metabolism. Proteins placed by automatic annotation (unreviewed entries).

Sub-pathway: AMP from ADP
Step 1 of 1: adenylate kinase (EC 2.7.4.3). Genes: adk (EHV23_02900, A0A426FRA0)
  AMP + ATP = 2 ADP [RHEA:12973]

Sub-pathway: AMP from adenine
Step 1 of 1: adenine phosphoribosyltransferase (EC 2.4.2.7). Genes: apt (EHV23_08665, A0A3R8N9I2)
  AMP + diphosphate = 5-phospho-alpha-D-ribose 1-diphosphate + adenine [RHEA:16609]
